Organism: Hespellia stercorisuis DSM 15480. Proteins placed by automatic annotation (unreviewed entries).

Sub-pathway: L-leucine from 3-methyl-2-oxobutanoate
Step 1 of 4: 2-isopropylmalate synthase (EC 2.3.3.13). Genes: leuA (SAMN02745243_00040, A0A1M6HJJ0)
  3-methyl-2-oxobutanoate + acetyl-CoA + H2O = (2S)-2-isopropylmalate + CoA + H(+) [RHEA:21524]
Step 2 of 4: 3-isopropylmalate dehydratase (EC 4.2.1.33). Genes: leuD (SAMN02745243_02099, A0A1M6PD41), leuC (SAMN02745243_02100, A0A1M6PD64)
  (2R,3S)-3-isopropylmalate = (2S)-2-isopropylmalate [RHEA:32287]
Step 3 of 4: 3-isopropylmalate dehydrogenase (EC 1.1.1.85). Genes: leuB (SAMN02745243_01296, A0A1M6LXE0)
  (2R,3S)-3-isopropylmalate + NAD(+) = 4-methyl-2-oxopentanoate + CO2 + NADH [RHEA:32271]
Step 4 of 4: branched-chain-amino-acid transaminase (EC 2.6.1.42). Genes: SAMN02745243_00344 (A0A1M6IHV3)
  L-isoleucine + 2-oxoglutarate = (S)-3-methyl-2-oxopentanoate + L-glutamate [RHEA:24801]
  L-leucine + 2-oxoglutarate = 4-methyl-2-oxopentanoate + L-glutamate [RHEA:18321]
  L-valine + 2-oxoglutarate = 3-methyl-2-oxobutanoate + L-glutamate [RHEA:24813]

Pathway: L-leucine biosynthesis (amino-acid biosynthesis) in Hespellia stercorisuis DSM 15480.
